Pathway: Sulfoquinovose metabolism - Saccharothrix syringae
KEGG pathway ssyi00566
Organism: Saccharothrix syringae (Prokaryotes > Bacteria > Actinomycetota > Saccharothrix)
The steps and any description are KEGG's general ones. This genome's genes are matched to them by orthology.
Class: Metabolism > Carbohydrate metabolism

[Reactions]
- 6-Deoxy-6-sulfo-D-fructose => 6-Deoxy-6-sulfo-D-fructose 1-phosphate. ATP + 6-Deoxy-6-sulfo-D-fructose <=> ADP + 6-Deoxy-6-sulfo-D-fructose 1-phosphate (R10970, EC 2.7.1.184). Catalysed by sulfofructose kinase: EKG83_45730.
- (2R)-3-Sulfolactate <=> 3-Sulfopyruvate. (2R)-3-Sulfolactate + NAD+ <=> 3-Sulfopyruvate + NADH + H+ (R07136, EC 1.1.1.37). Catalysed by malate dehydrogenase: EKG83_43315.

[Compounds on the reference map, across all species]
Pyruvate; UDP-glucose; D-Glucose; Sulfite; D-Glucose 1-phosphate; D-Xylulose 5-phosphate; Sulfoacetaldehyde; 2-Hydroxyethanesulfonate; Hydroxyacetone; 3-Sulfopyruvate; HSO3-; (S)-3-Sulfolactate; UDP-6-sulfoquinovose; (2R)-3-Sulfolactate; Sulfoquinovosyldiacylglycerol; Sulfoacetate; (R)-2,3-Dihydroxypropane-1-sulfonate; Sulfoacetyl-CoA; 6-Deoxy-6-sulfo-D-fructose; 6-Deoxy-6-sulfo-D-fructose 1-phosphate; 6-Deoxy-6-sulfo-D-glucono-1,5-lactone; 2-Dehydro-3,6-dideoxy-6-sulfo-D-gluconate; (2S)-3-Sulfolactaldehyde; 6-Deoxy-6-sulfo-D-gluconate; 6-Sulfo-alpha-D-quinovose; 6-Sulfo-beta-D-quinovose; (2S)-2,3-Dihydroxypropane-1-sulfonate; 3-Oxopropane-1-sulfonate; 6-Dehydro-D-glucose; 4-Deoxy-4-sulfo-D-erythrose; 4-Deoxy-4-sulfo-D-erythrulose; 3-Hydroxypropane-1-sulfonate; 3-Sulfopropionyl-CoA; 3-Sulfopropionate; 2-Oxo-3-hydroxypropane-1-sulfonate; 2-Dehydro-3,6-dideoxy-6-sulfo-D-galactonate; 6-Deoxy-6-sulfo-D-galactonate; Sulfofucose; 6-Deoxy-6-sulfo-D-galactono-1,5-lactone

[Related pathways]
- Glycolysis / Gluconeogenesis; Taurine and hypotaurine metabolism; Pyruvate metabolism; Propanoate metabolism; Sulfur metabolism
